Organism: Ceratophyllum demersum
Source: MapMan bin assignment (PLAZA 5.0)

Genes assigned to this bin (1):
- CDE08G0459

MapMan bin: Protein biosynthesis > translation elongation > eEF2 mRNA-translocation factor activity > regulatory eEF2 diphthamide-modification > diphthamide biosynthesis protein (DPH2)
Identifier: 17.5.2.2.2
Parent bin: Protein biosynthesis > translation elongation > eEF2 mRNA-translocation factor activity > regulatory eEF2 diphthamide-modification
